L-serine biosynthesis in Maridesulfovibrio ferrireducens

Class: Amino-acid biosynthesis. Proteins placed by automatic annotation (unreviewed entries).

Sub-pathway: L-serine from 3-phospho-D-glycerate
Step 3 of 3: phosphoserine phosphatase (EC 3.1.3.3). Genes: SAMN05660337_0413 (A0A1G9BTE0)
  O-phospho-D-serine + H2O = D-serine + phosphate [RHEA:24873]
  O-phospho-L-serine + H2O = L-serine + phosphate [RHEA:21208]
